Terpenoid backbone biosynthesis in Lachnospiraceae nov ERR2230114
Subsystem of AGORA2 Lachnospiraceae nov ERR2230114, a genome-scale metabolic model of Lachnospiraceae nov ERR2230114, version 2.01. It holds 14 reactions and 10 genes.
Reactions are grouped by the subsystem they have in other AGORA2 strains.

1. 1-deoxy-D-xylulose 5-phosphate synthase, EC 4.1.3.37
   Glyceraldehyde 3-phosphate + H+ + Pyruvate => CO2 + 1-deoxy-D-xylulose 5-phosphate  (cytoplasm)
   Genes: ERR2230114.contigs.RAST.CDS.2351 or ERR2230114.contigs.RAST.CDS.1783
   MetaNetX MNXR55306

2. 1-deoxy-D-xylulose reductoisomerase, reversible, EC 1.1.1.267
   1-deoxy-D-xylulose 5-phosphate + H+ + NADPH <=> 2-C-methyl-D-erythritol 4-phosphate + NADP+  (cytoplasm)
   Genes: ERR2230114.contigs.RAST.CDS.466
   MetaNetX MNXR1818

3. 2-C-methyl-D-erythritol 4-phosphate cytidylyltransferase, EC 2.7.7.60
   2-C-methyl-D-erythritol 4-phosphate + CTP + H+ => 4-(cytidine 5-diphospho)-2-C-methyl-D-erythritol + Diphosphate  (cytoplasm)
   Genes: ERR2230114.contigs.RAST.CDS.99
   MetaNetX MNXR69431

4. 4-(cytidine 5-diphospho)-2-C-methyl-D-erythritol kinase, EC 2.7.1.148
   4-(cytidine 5-diphospho)-2-C-methyl-D-erythritol + ATP => 2-phospho-4-(cytidine 5-diphospho)-2-C-methyl-D-erythritol + ADP + H+  (cytoplasm)
   Genes: ERR2230114.contigs.RAST.CDS.175
   MetaNetX MNXR1102

5. 2-C-methyl-D-erythritol 2,4-cyclodiphosphate synthase, EC 4.6.1.12
   2-phospho-4-(cytidine 5-diphospho)-2-C-methyl-D-erythritol => 2-C-methyl-D-erythritol 2,4-cyclodiphosphate + CMP  (cytoplasm)
   Genes: ERR2230114.contigs.RAST.CDS.1284
   MetaNetX MNXR3474

6. 2C-methyl-D-erythritol 2,4 cyclodiphosphate dehydratase, EC 1.17.7.1
   2-C-methyl-D-erythritol 2,4-cyclodiphosphate + NADH => 1-hydroxy-2-methyl-2-(E)-butenyl 4-diphosphate + H2O + NAD+  (cytoplasm)
   Genes: ERR2230114.contigs.RAST.CDS.468
   MetaNetX MNXR55700

7. 1-hydroxy-2-methyl-2-(E)-butenyl 4-diphosphate reductase (dmpp), EC 1.17.1.2
   1-hydroxy-2-methyl-2-(E)-butenyl 4-diphosphate + H+ + NADH => Dimethylallyl diphosphate + H2O + NAD+  (cytoplasm)
   Genes: ERR2230114.contigs.RAST.CDS.1739 or ERR2230114.contigs.RAST.CDS.1738
   MetaNetX MNXR68731

8. 4-hydroxy-3-methylbut-2-enyl diphosphate reductase (NADP), reversible, EC 1.17.1.2
   1-hydroxy-2-methyl-2-(E)-butenyl 4-diphosphate + H+ + NADPH <=> Dimethylallyl diphosphate + H2O + NADP+  (cytoplasm)
   Genes: ERR2230114.contigs.RAST.CDS.1738 or ERR2230114.contigs.RAST.CDS.1739
   MetaNetX MNXR71767

9. 1-hydroxy-2-methyl-2-(E)-butenyl 4-diphosphate reductase (ipdp), EC 1.17.1.2
   1-hydroxy-2-methyl-2-(E)-butenyl 4-diphosphate + H+ + NADH => H2O + Isopentenyl diphosphate + NAD+  (cytoplasm)
   Genes: ERR2230114.contigs.RAST.CDS.1739 or ERR2230114.contigs.RAST.CDS.1738
   MetaNetX MNXR55660

10. geranylgeranyltranstransferase, EC 2.5.1.81
   2-trans,6-trans,10-trans-geranylgeranyl diphosphate(3-) + Isopentenyl diphosphate => all-trans-Pentaprenyl diphosphate + Diphosphate  (cytoplasm)
   Genes: ERR2230114.contigs.RAST.CDS.1615
   MetaNetX MNXR71442

11. trans-pentaprenyltranstransferase, EC 2.5.1.90
   Isopentenyl diphosphate + all-trans-Pentaprenyl diphosphate => all-trans-Hexaprenyl diphosphate + Diphosphate  (cytoplasm)
   Genes: ERR2230114.contigs.RAST.CDS.1615
   MetaNetX MNXR74519

12. trans-hexaprenyltranstransferase, EC 2.5.1.30
   all-trans-Hexaprenyl diphosphate + Isopentenyl diphosphate => all-trans-Heptaprenyl diphosphate + Diphosphate  (cytoplasm)
   Genes: unknown gene and ERR2230114.contigs.RAST.CDS.1615
   MetaNetX MNXR69238

13. all-trans-Heptaprenyltransferase, EC 2.5.1.90
   all-trans-Heptaprenyl diphosphate + Isopentenyl diphosphate => all-trans-Octaprenyl diphosphate + Diphosphate  (cytoplasm)
   MetaNetX MNXR74518

14. isopentenyl-diphosphateNAD(P)+ oxidoreductase, EC 1.17.1.2
   1-hydroxy-2-methyl-2-(E)-butenyl 4-diphosphate + H+ + NADPH => H2O + Isopentenyl diphosphate + NADP+  (cytoplasm)
   Genes: ERR2230114.contigs.RAST.CDS.1739 or ERR2230114.contigs.RAST.CDS.1738
   MetaNetX MNXR57060